Organism: Chara braunii
Source: MapMan bin assignment (PLAZA 5.0)

Poly(A) polymerase activity (4):
CBR_g11173, CBR_g4833, CBR_g4834, CBR_g4832

Cleavage and Specificity Factor (CPSF) complex (10):
CBR_g52356, CBR_g21758, CBR_g16799, CBR_g22487, CBR_g20441, CBR_g40840, CBR_g11088, CBR_g28568, CBR_g31441, CBR_g4749

Cleavage Stimulatory Factor (CstF) complex (2):
CBR_g41384, CBR_g19801

Cleavage Factor I (CF-Im) complex (1):
CBR_g46583

Cleavage Factor II (CF-IIm) complex (1):
CBR_g42172

MapMan bin: RNA processing > RNA 3'-end processing > mRNA polyadenylation
Identifier: 16.3.1
Parent bin: RNA processing > RNA 3'-end processing
Child terms with annotated genes: RNA processing > RNA 3'-end processing > mRNA polyadenylation > poly(A) RNA polymerase activity (4); RNA processing > RNA 3'-end processing > mRNA polyadenylation > Cleavage and Polyadenylation Specificity Factor (CPSF) complex (10); RNA processing > RNA 3'-end processing > mRNA polyadenylation > Cleavage Stimulatory Factor (CstF) complex (2); RNA processing > RNA 3'-end processing > mRNA polyadenylation > Cleavage Factor I (CF-Im) complex (1); RNA processing > RNA 3'-end processing > mRNA polyadenylation > Cleavage Factor II (CF-IIm) complex (1)
